Fatty acid biosynthesis - Glutamicibacter nicotianae
KEGG pathway gnc00061
Organism: Glutamicibacter nicotianae (Prokaryotes > Bacteria > Actinomycetota > Glutamicibacter)
Projected from a reference pathway through KEGG orthologs, so not all of it need apply to this organism.
Class: Metabolism > Lipid metabolism

Fatty acid biosynthesis, initiation (module M00082, partly present)
(1) Acetyl-CoA <=> Malonyl-CoA. ATP + Acetyl-CoA + HCO3- <=> ADP + Orthophosphate + Malonyl-CoA (R00742, EC 6.4.1.2). Catalysed by acetyl-CoA/propionyl-CoA/long-chain acyl-CoA carboxylase, biotin carboxylase, biotin carboxyl carrier protein: QQS42_03440, QQS42_04355.
(2) Malonyl-CoA => Malonyl-[acyl-carrier protein]. Malonyl-CoA + Acyl-carrier protein <=> CoA + Malonyl-[acyl-carrier protein] (R01626, EC 2.3.1.39). Catalysed by [acyl-carrier-protein] S-malonyltransferase: QQS42_07760.
(3) From the substrate of step 1: Acetyl-CoA => Acetyl-[acyl-carrier protein]. Reaction R01624. No gene is listed for this step.
(4) Acetyl-[acyl-carrier protein] + Malonyl-[acyl-carrier protein] => Acetoacetyl-[acp]. Acetyl-[acyl-carrier protein] + Malonyl-[acyl-carrier protein] <=> Acetoacetyl-[acp] + CO2 + Acyl-carrier protein (R04355, EC 2.3.1.179). Catalysed by 3-oxoacyl-[acyl-carrier-protein] synthase II: fabF (QQS42_07750).
* Alternative to steps 3-4: Acetyl-CoA + Malonyl-[acyl-carrier protein] => Acetoacetyl-[acp]. Acetyl-CoA + Malonyl-[acyl-carrier protein] <=> Acetoacetyl-[acp] + CoA + CO2 (R10707, EC 2.3.1.180). Catalysed by 3-oxoacyl-[acyl-carrier-protein] synthase III: QQS42_14540.

Further reactions
* Acetoacetyl-[acp] <=> (3R)-3-Hydroxybutanoyl-[acyl-carrier protein]. (3R)-3-Hydroxybutanoyl-[acyl-carrier protein] + NADP+ <=> Acetoacetyl-[acp] + NADPH + H+ (R04533, EC 1.1.1.100). Catalysed by 3-oxoacyl-[acyl-carrier protein] reductase: QQS42_08035, QQS42_08130.
* Butyryl-[acp] + Malonyl-[acyl-carrier protein] => 3-Oxohexanoyl-[acp]. Butyryl-[acp] + Malonyl-[acyl-carrier protein] <=> 3-Oxohexanoyl-[acp] + CO2 + Acyl-carrier protein (R04952, EC 2.3.1.179). Catalysed by 3-oxoacyl-[acyl-carrier-protein] synthase II: fabF.
* 3-Oxohexanoyl-[acp] <=> (3R)-3-Hydroxyhexanoyl-[acyl-carrier protein]. (3R)-3-Hydroxyhexanoyl-[acyl-carrier protein] + NADP+ <=> 3-Oxohexanoyl-[acp] + NADPH + H+ (R04953, EC 1.1.1.100). Catalysed by 3-oxoacyl-[acyl-carrier protein] reductase: QQS42_08035, QQS42_08130.
* Hexanoyl-[acp] + Malonyl-[acyl-carrier protein] => 3-Oxooctanoyl-[acp]. Hexanoyl-[acp] + Malonyl-[acyl-carrier protein] <=> 3-Oxooctanoyl-[acp] + CO2 + Acyl-carrier protein (R04957, EC 2.3.1.179). Catalysed by 3-oxoacyl-[acyl-carrier-protein] synthase II: fabF.
* 3-Oxooctanoyl-[acp] <=> (3R)-3-Hydroxyoctanoyl-[acyl-carrier protein]. (3R)-3-Hydroxyoctanoyl-[acyl-carrier protein] + NADP+ <=> 3-Oxooctanoyl-[acp] + NADPH + H+ (R04536, EC 1.1.1.100). Catalysed by 3-oxoacyl-[acyl-carrier protein] reductase: QQS42_08035, QQS42_08130.
* Octanoyl-[acp] + Malonyl-[acyl-carrier protein] => 3-Oxodecanoyl-[acp]. Octanoyl-[acp] + Malonyl-[acyl-carrier protein] <=> 3-Oxodecanoyl-[acp] + CO2 + Acyl-carrier protein (R04960, EC 2.3.1.179). Catalysed by 3-oxoacyl-[acyl-carrier-protein] synthase II: fabF.
* 3-Oxodecanoyl-[acp] <=> (3R)-3-Hydroxydecanoyl-[acyl-carrier protein]. (3R)-3-Hydroxydecanoyl-[acyl-carrier protein] + NADP+ <=> 3-Oxodecanoyl-[acp] + NADPH (R04534, EC 1.1.1.100). Catalysed by 3-oxoacyl-[acyl-carrier protein] reductase: QQS42_08035, QQS42_08130.
* Decanoyl-[acp] + Malonyl-[acyl-carrier protein] => 3-Oxododecanoyl-[acp]. Decanoyl-[acp] + Malonyl-[acyl-carrier protein] <=> 3-Oxododecanoyl-[acp] + CO2 + Acyl-carrier protein (R04963, EC 2.3.1.179). Catalysed by 3-oxoacyl-[acyl-carrier-protein] synthase II: fabF.
* 3-Oxododecanoyl-[acp] <=> (3R)-3-Hydroxydodecanoyl-[acyl-carrier protein]. (3R)-3-Hydroxydodecanoyl-[acyl-carrier protein] + NADP+ <=> 3-Oxododecanoyl-[acp] + NADPH + H+ (R04964, EC 1.1.1.100). Catalysed by 3-oxoacyl-[acyl-carrier protein] reductase: QQS42_08035, QQS42_08130.
* Dodecanoyl-[acyl-carrier protein] + Malonyl-[acyl-carrier protein] => 3-Oxotetradecanoyl-[acp]. Dodecanoyl-[acyl-carrier protein] + Malonyl-[acyl-carrier protein] <=> 3-Oxotetradecanoyl-[acp] + CO2 + Acyl-carrier protein (R04726, EC 2.3.1.179). Catalysed by 3-oxoacyl-[acyl-carrier-protein] synthase II: fabF.
* 3-Oxotetradecanoyl-[acp] <=> (3R)-3-Hydroxytetradecanoyl-[acyl-carrier protein]. (3R)-3-Hydroxytetradecanoyl-[acyl-carrier protein] + NADP+ <=> 3-Oxotetradecanoyl-[acp] + NADPH + H+ (R04566, EC 1.1.1.100). Catalysed by 3-oxoacyl-[acyl-carrier protein] reductase: QQS42_08035, QQS42_08130.
* Tetradecanoyl-[acp] + Malonyl-[acyl-carrier protein] => 3-Oxohexadecanoyl-[acp]. Tetradecanoyl-[acp] + Malonyl-[acyl-carrier protein] <=> 3-Oxohexadecanoyl-[acp] + CO2 + Acyl-carrier protein (R04968, EC 2.3.1.179). Catalysed by 3-oxoacyl-[acyl-carrier-protein] synthase II: fabF.
* 3-Oxohexadecanoyl-[acp] <=> (3R)-3-Hydroxypalmitoyl-[acyl-carrier protein]. (3R)-3-Hydroxypalmitoyl-[acyl-carrier protein] + NADP+ <=> 3-Oxohexadecanoyl-[acp] + NADPH + H+ (R04543, EC 1.1.1.100). Catalysed by 3-oxoacyl-[acyl-carrier protein] reductase: QQS42_08035, QQS42_08130.
* Hexadecanoic acid => Palmitoyl-CoA. ATP + Hexadecanoic acid + CoA <=> AMP + Palmitoyl-CoA + Diphosphate (R01280, EC 6.2.1.3). Catalysed by long-chain-fatty-acid---CoA ligase: QQS42_05990, QQS42_14490, QQS42_14895, QQS42_04180.
* Acyl-[acyl-carrier protein] + Malonyl-[acyl-carrier protein] => 3-Oxoacyl-[acyl-carrier protein]. Acyl-[acyl-carrier protein] + Malonyl-[acyl-carrier protein] <=> 3-Oxoacyl-[acyl-carrier protein] + CO2 + Acyl-carrier protein (R02768, EC 2.3.1.179). Catalysed by 3-oxoacyl-[acyl-carrier-protein] synthase II: fabF.
* 3-Oxoacyl-[acyl-carrier protein] <=> (3R)-3-Hydroxyacyl-[acyl-carrier protein]. (3R)-3-Hydroxyacyl-[acyl-carrier protein] + NADP+ <=> 3-Oxoacyl-[acyl-carrier protein] + NADPH + H+ (R02767, EC 1.1.1.100). Catalysed by 3-oxoacyl-[acyl-carrier protein] reductase: QQS42_08035, QQS42_08130.
* Hexadecanoyl-[acp] + Malonyl-[acyl-carrier protein] => 3-Oxostearoyl-[acp]. Hexadecanoyl-[acp] + Malonyl-[acyl-carrier protein] <=> 3-Oxostearoyl-[acp] + Acyl-carrier protein + CO2 (R07762, EC 2.3.1.179). Catalysed by 3-oxoacyl-[acyl-carrier-protein] synthase II: fabF.
* 3-Oxostearoyl-[acp] <=> (3R)-3-Hydroxyoctadecanoyl-[acyl-carrier protein]. 3-Oxostearoyl-[acp] + NADPH + H+ <=> (3R)-3-Hydroxyoctadecanoyl-[acyl-carrier protein] + NADP+ (R07763, EC 1.1.1.100). Catalysed by 3-oxoacyl-[acyl-carrier protein] reductase: QQS42_08035, QQS42_08130.
* Long-chain fatty acid => Long-chain acyl-CoA. ATP + Long-chain fatty acid + CoA <=> AMP + Diphosphate + Long-chain acyl-CoA (R00390, EC 6.2.1.3). Catalysed by long-chain-fatty-acid---CoA ligase: QQS42_05990, QQS42_14490, QQS42_14895, QQS42_04180.

Other genes on the map
* QQS42_07755: acyl carrier protein [K02078]

Modules complete in this genome
* beta-Oxidation, acyl-CoA synthesis (M00086)
